A KEGG organism pathway
Organism: Diaphorobacter limosus (Prokaryotes > Bacteria > Betaproteobacteria > Diaphorobacter)
Derived from the reference map by orthology, which does not show that the pathway is active here.

Reaction sequence 1:
(1) D-Fructose 6-phosphate <=> D-Mannose 6-phosphate. D-Mannose 6-phosphate <=> D-Fructose 6-phosphate (R00772, EC 5.3.1.8). Catalysed by mannose-1-phosphate guanylyltransferase / mannose-6-phosphate isomerase: P4826_16150.
(2) D-Mannose 6-phosphate <=> D-Mannose 1-phosphate (R01818, EC 5.4.2.8). Catalysed by phosphomannomutase: P4826_03380.
(3) D-Mannose 1-phosphate => GDP-mannose. GTP + D-Mannose 1-phosphate <=> Diphosphate + GDP-mannose (R00885, EC 2.7.7.13). Catalysed by mannose-1-phosphate guanylyltransferase / mannose-6-phosphate isomerase: P4826_16150.

Further reactions:
D-Fructose 6-phosphate => D-Fructose 1,6-bisphosphate. ATP + D-Fructose 6-phosphate <=> ADP + D-Fructose 1,6-bisphosphate (R00756, EC 2.7.1.11). Catalysed by ATP-dependent phosphofructokinase / diphosphate-dependent phosphofructokinase: P4826_19065.
D-Fructose 1,6-bisphosphate => D-Fructose 6-phosphate. D-Fructose 1,6-bisphosphate + H2O <=> D-Fructose 6-phosphate + Orthophosphate (R00762, EC 3.1.3.11). Catalysed by fructose-1,6-bisphosphatase I: P4826_01670.
D-Fructose 6-phosphate <=> D-Fructose 1,6-bisphosphate. Diphosphate + D-Fructose 6-phosphate <=> Orthophosphate + D-Fructose 1,6-bisphosphate (R00764, EC 2.7.1.90). Catalysed by ATP-dependent phosphofructokinase / diphosphate-dependent phosphofructokinase: P4826_19065.
D-Fructose 1,6-bisphosphate <=> D-Glyceraldehyde 3-phosphate. D-Fructose 1,6-bisphosphate <=> Glycerone phosphate + D-Glyceraldehyde 3-phosphate (R01068, EC 4.1.2.13). Catalysed by fructose-bisphosphate aldolase, class II: fba (P4826_14365).
D-Glyceraldehyde 3-phosphate <=> Glycerone phosphate (R01015, EC 5.3.1.1). Catalysed by triosephosphate isomerase (TIM): tpiA (P4826_17585).
D-Fructose 1-phosphate <=> Glycerone phosphate + D-Glyceraldehyde (R02568, EC 4.1.2.13). Catalysed by fructose-bisphosphate aldolase, class II: fba.

Name of this pathway: Fructose and mannose metabolism - Diaphorobacter limosus
KEGG pathway dls00051
Class: Metabolism > Carbohydrate metabolism

Modules complete in this genome:
GDP-Man biosynthesis, Fru-6P => GDP-Man (M01000)
